Chorismate biosynthesis in Streptomyces ficellus

Class: Metabolic intermediate biosynthesis. Proteins placed by automatic annotation (unreviewed entries).

Sub-pathway: chorismate from D-erythrose 4-phosphate and phosphoenolpyruvate
Step 1 of 7: 3-deoxy-7-phosphoheptulonate synthase (EC 2.5.1.54). Genes: EIZ62_24530 (A0A6I6FNM9), EIZ62_09625 (A0A6I6FRW9)
  D-erythrose 4-phosphate + phosphoenolpyruvate + H2O = 7-phospho-2-dehydro-3-deoxy-D-arabino-heptonate + phosphate [RHEA:14717]
Step 2 of 7: 3-dehydroquinate synthase (EC 4.2.3.4). Genes: aroB (EIZ62_27760, A0A6I6FD46)
  7-phospho-2-dehydro-3-deoxy-D-arabino-heptonate = 3-dehydroquinate + phosphate [RHEA:21968]
Step 3 of 7: 3-dehydroquinate dehydratase (EC 4.2.1.10). Genes: aroQ (EIZ62_27765, A0A6I6FF03)
  3-dehydroquinate = 3-dehydroshikimate + H2O [RHEA:21096]
Step 5 of 7: shikimate kinase (EC 2.7.1.71). Genes: aroK (EIZ62_27755, A0A6I6FQB9)
  shikimate + ATP = 3-phosphoshikimate + ADP + H(+) [RHEA:13121]
Step 6 of 7: 3-phosphoshikimate 1-carboxyvinyltransferase (EC 2.5.1.19). Genes: aroA (EIZ62_08095, A0A6I6F5L0), aroA (EIZ62_10735, A0A6I6F773)
  3-phosphoshikimate + phosphoenolpyruvate = 5-O-(1-carboxyvinyl)-3-phosphoshikimate + phosphate [RHEA:21256]
Step 7 of 7: chorismate synthase (EC 4.2.3.5). Genes: aroC (EIZ62_27750, A0A6I6FUP6)
  5-O-(1-carboxyvinyl)-3-phosphoshikimate = chorismate + phosphate [RHEA:21020]
